Organism: Companilactobacillus paralimentarius DSM 13238 = JCM 10415. Proteins placed by automatic annotation (unreviewed entries).

Member: ribonucleoside-diphosphate reductase (EC 1.17.4.1). Genes: FD33_GL001287 (A0A0R1PIM4), FD33_GL001286 (A0A0R1PT66)
  a 2'-deoxyribonucleoside 5'-diphosphate + [thioredoxin]-disulfide + H2O = a ribonucleoside 5'-diphosphate + [thioredoxin]-dithiol [RHEA:23252]

Pathway: DNA replication (genetic information processing) in Companilactobacillus paralimentarius DSM 13238 = JCM 10415.
